# Lysine biosynthesis - Pseudarthrobacter quantipunctorum
KEGG pathway pqa00300
Organism: Pseudarthrobacter quantipunctorum (Prokaryotes > Bacteria > Actinomycetota > Pseudarthrobacter)
The steps and any description are KEGG's general ones. This genome's genes are matched to them by orthology.
Only part of this genome's gene assignments is listed here.
Class: Metabolism > Amino acid metabolism

Lysine biosynthesis, succinyl-DAP pathway, aspartate => lysine (module M00016, complete in this genome):
Step 1: L-Aspartate => 4-Phospho-L-aspartate. Reaction R00480.
Step 2: 4-Phospho-L-aspartate => L-Aspartate 4-semialdehyde. L-Aspartate 4-semialdehyde + Orthophosphate + NADP+ <=> 4-Phospho-L-aspartate + NADPH + H+ (R02291, EC 1.2.1.11). Catalysed by aspartate-semialdehyde dehydrogenase: asd (WHH00_04750).
Step 3: L-Aspartate 4-semialdehyde => (2S,4S)-4-Hydroxy-2,3,4,5-tetrahydrodipicolinate. Reaction R10147.
Step 4: (2S,4S)-4-Hydroxy-2,3,4,5-tetrahydrodipicolinate => 2,3,4,5-Tetrahydrodipicolinate. 2,3,4,5-Tetrahydrodipicolinate + NAD+ + H2O <=> (2S,4S)-4-Hydroxy-2,3,4,5-tetrahydrodipicolinate + NADH + H+ (R04198, EC 1.17.1.8). Catalysed by 4-hydroxy-tetrahydrodipicolinate reductase: dapB (WHH00_11700). Alternatively: 2,3,4,5-Tetrahydrodipicolinate + NADP+ + H2O <=> (2S,4S)-4-Hydroxy-2,3,4,5-tetrahydrodipicolinate + NADPH + H+ (R04199, EC 1.17.1.8). Catalysed by 4-hydroxy-tetrahydrodipicolinate reductase: dapB.
Step 5: 2,3,4,5-Tetrahydrodipicolinate => N-Succinyl-2-L-amino-6-oxoheptanedioate. Succinyl-CoA + 2,3,4,5-Tetrahydrodipicolinate + H2O <=> CoA + N-Succinyl-2-L-amino-6-oxoheptanedioate (R04365, EC 2.3.1.117). Catalysed by 2,3,4,5-tetrahydropyridine-2,6-dicarboxylate N-succinyltransferase: dapD (WHH00_05780).
Step 6: N-Succinyl-2-L-amino-6-oxoheptanedioate <=> N-Succinyl-LL-2,6-diaminoheptanedioate. Reaction R04475.
Step 7: N-Succinyl-LL-2,6-diaminoheptanedioate => LL-2,6-Diaminoheptanedioate. N-Succinyl-LL-2,6-diaminoheptanedioate + H2O <=> Succinate + LL-2,6-Diaminoheptanedioate (R02734, EC 3.5.1.18). Catalysed by succinyl-diaminopimelate desuccinylase: dapE (WHH00_05785).
Step 8: LL-2,6-Diaminoheptanedioate <=> meso-2,6-Diaminoheptanedioate (R02735, EC 5.1.1.7). Catalysed by diaminopimelate epimerase: dapF (WHH00_11620).
Step 9: meso-2,6-Diaminoheptanedioate => L-Lysine. meso-2,6-Diaminoheptanedioate <=> L-Lysine + CO2 (R00451, EC 4.1.1.20). Catalysed by diaminopimelate decarboxylase: lysA (WHH00_06665).

Further reactions:
- UDP-N-acetylmuramoyl-L-alanyl-gamma-D-glutamyl-meso-2,6-diaminopimelate => UDP-N-acetylmuramoyl-L-alanyl-D-glutamyl-6-carboxy-L-lysyl-D-alanyl-D-alanine. ATP + UDP-N-acetylmuramoyl-L-alanyl-gamma-D-glutamyl-meso-2,6-diaminopimelate + D-Alanyl-D-alanine <=> ADP + Orthophosphate + UDP-N-acetylmuramoyl-L-alanyl-D-glutamyl-6-carboxy-L-lysyl-D-alanyl-D-alanine (R04617, EC 6.3.2.10). Catalysed by UDP-N-acetylmuramoyl-tripeptide--D-alanyl-D-alanine ligase: murF (WHH00_11110).

Modules complete in this genome:
- Lysine biosynthesis, succinyl-DAP pathway, aspartate => lysine (M00016)
